# LOC103834518 targets

Organism: Brassica rapa
Source: PlantRegMap

Genes with the motif in their promoter (858):
LOC103830157 LOC103832222 LOC103858261 LOC103864170 LOC103843630 LOC103827727 LOC103839946 LOC103859150 LOC103839211 LOC103851337 LOC103834605 LOC103842172 LOC103848404 LOC103840130 LOC103831910 LOC103833529 LOC103850465 LOC103845108 LOC103834270 LOC103847241 LOC103871691 LOC103864906 LOC103866972 LOC103866611 LOC103856035
LOC103852981 LOC103835647 LOC103850565 LOC103873240 LOC103874946 LOC103853474 LOC103856305 LOC103867911 LOC103871189 LOC103863433 LOC103836765 LOC103828629 LOC103863449 LOC103859275 LOC103852999 LOC103854601 LOC103833564 LOC103842241 LOC103872466 LOC103836384 LOC103843629 LOC103841130 LOC103872914 LOC103859096 LOC103869414
LOC103871445 LOC103863841 LOC103846271 LOC103861914 LOC103847692 LOC103852502 LOC103851494 LOC103839444 LOC103874214 LOC103847864 LOC103848201 LOC103850769 LOC103847094 LOC103863293 LOC103849949 LOC103872231 LOC103840251 LOC103845363 LOC103853259 LOC103845618 LOC103867220 LOC103830959 LOC103842926 LOC103849590 LOC103828232
LOC103851084 LOC103832189 LOC103857560 LOC103834069 LOC103839523 LOC103867475 LOC103849932 LOC103829301 LOC103828380 LOC103837079 LOC103866137 LOC103837062 LOC103864743 LOC103853087 LOC103857324 LOC103839591 LOC103850787 LOC103851867 LOC103862405 LOC103829360 LOC103856401 LOC103854387 LOC103850490 LOC103864554 LOC103866799
LOC103856089 LOC103840375 LOC103843408 LOC103870217 LOC103865353 LOC103865552 LOC103840284 LOC103836550 LOC103872710 LOC103834837 LOC103869905 LOC103869049 LOC103869977 LOC103866103 LOC103837614 LOC103827944 LOC103828194 LOC103836638 LOC103842319 LOC103841294 LOC103843457 LOC103844070 LOC103849795 LOC103847133 LOC103875354
LOC103851873 LOC103835328 LOC103862718 LOC103847790 LOC103862720 LOC103837214 LOC103854488 LOC103848003 LOC103866138 LOC103836985 LOC103872917 LOC103833423 LOC103831337 LOC103857668 LOC103856855 LOC103864851 LOC103843731 LOC103850464 LOC103831327 LOC103848521 LOC103867007 LOC103842294 LOC103831655 LOC103870717 LOC103840684
LOC103842535 LOC103862890 LOC103854217 LOC103831844 LOC103850987 LOC103851094 LOC103848974 LOC103862352 LOC103857443 LOC103844566 LOC103869122 LOC103865872 LOC103830467 LOC103833589 LOC103865943 LOC103861818 LOC103850361 LOC103836042 LOC103849344 LOC103852548 LOC103838187 LOC103866454 LOC103856373 LOC103852238 LOC103845719
LOC103867864 LOC103875205 LOC103849166 LOC103827989 LOC103841861 LOC103851979 LOC103871569 LOC103866265 LOC103833501 LOC103846511 LOC103842377 LOC103827677 LOC103865032 LOC103866492 LOC103874112 LOC103868387 LOC103846290 LOC103833666 LOC103840414 LOC103839855 LOC103858999 LOC103839403 LOC103862491 LOC103853653 LOC103832652
LOC103865059 LOC103849638 LOC103845808 LOC103841293 LOC103832396 TRNAL-CAA LOC103869598 LOC103863912 LOC103839644 LOC103874376 LOC103836992 LOC103827980 LOC103867879 LOC103831044 LOC103846047 LOC103865057 LOC103869340 LOC103862971 LOC103860444 LOC103866040 LOC103866871 LOC103851502 LOC103858947 LOC103837832 LOC103848299
LOC103845048 LOC103828004 LOC103872687 LOC103871134 LOC103853346 LOC103849003 LOC103839661 LOC103836124 LOC103833469 LOC103850764 LOC103858012 LOC103830618 LOC103829376 LOC103861714 LOC103846768 LOC103857349 LOC103863348 LOC103864073 LOC103834510 LOC103872717 LOC103839835 LOC103838555 LOC103866921 LOC103836199 LOC103868621
LOC103872854 LOC103845968 LOC103836594 LOC103833770 LOC103857426 LOC103857549 LOC103855545 LOC103850959 LOC103846628 LOC103849489 LOC103864473 LOC103855762 LOC103846175 LOC103844785 LOC103862668 LOC103868649 LOC103854193 LOC103827767 LOC103832430 LOC103827645 LOC103838260 LOC103836455 LOC103857561 LOC103862229 LOC103838198
LOC103852429 LOC103829067 LOC103845906 LOC103865576 LOC103873469 LOC103865719 LOC103844079 LOC103865957 LOC103870998 LOC103855853 LOC103871244 LOC103872567 LOC103830106 LOC103829595 LOC103830814 LOC103871115 LOC103860096 LOC103850457 LOC103863491 LOC103859719 LOC103842915 LOC103831791 LOC103847794 LOC103859916 LOC103847672
LOC103858938 LOC103840736 LOC103866755 LOC103842131 LOC103868096 LOC103830033 LOC103839289 LOC103866497 LOC103871192 LOC103838689 LOC103848559 LOC103873854 LOC103852785 LOC103852916 LOC103845381 LOC103856188 LOC103840265 LOC103831925 LOC103840293 LOC103831773 LOC103862424 LOC103863281 LOC103840725 LOC103843673 LOC103833687
LOC103862277 LOC103853815 LOC103846482 LOC103833907 LOC103875284 LOC103858225 LOC103850972 LOC103849716 LOC103861825 LOC103867478 LOC103867528 LOC103852448 LOC103868993 LOC103827573 LOC103854051 LOC103869723 LOC103862086 LOC103856080 LOC103848411 LOC103863042 LOC103841577 LOC103833447 LOC103829331 LOC103870642 LOC103859555
LOC103836493 LOC103840294 LOC103863108 LOC103872918 LOC103848666 LOC103854897 LOC103860030 LOC103855657 LOC103846790 LOC103844570 LOC103853065 LOC103841034 LOC103844210 LOC103830609 LOC103874099 LOC103853981 LOC103832380 LOC103867531 LOC103839792 LOC103854443 LOC103865574 LOC103857002 LOC103858166 LOC103867229 LOC103851304
TRNAT-UGU LOC103835725 LOC103853246 LOC103844650 LOC103843748 LOC103853053 LOC103829524 LOC103857710 LOC103867138 LOC103863036 LOC103828680 LOC103828406 LOC103858940 LOC103844553 LOC103872356 LOC103847419 LOC103836495 LOC103841850 LOC103869073 LOC103849012 LOC103856692 LOC103871088 LOC103833752 LOC103847423 LOC103872618
LOC103847445 LOC103827931 LOC103857869 LOC103827909 LOC103838575 LOC103855949 LOC103875331 LOC103867523 LOC103863998 LOC103862182 LOC103830560 LOC103873180 LOC103850347 LOC103836218 LOC103843559 TRNAN-GUU LOC103846035 LOC103855160 LOC103869902 LOC103837813 LOC103870869 LOC103862266 LOC103853517 LOC103830077 LOC103845509
LOC103861341 LOC103864584 LOC103862864 LOC103837365 LOC103838910 LOC103868209 LOC103832608 LOC103829020 LOC103837367 LOC103846614 LOC103858630 LOC103845617 LOC103856685 LOC103864678 LOC103847416 LOC103833240 LOC103839703 LOC103871242 LOC103847261 LOC103853946 LOC103828781 LOC103856399 LOC103832604 LOC103833376 LOC103866406
LOC103830991 LOC103857661 LOC103859693 LOC103871344 LOC103870877 LOC103828420 LOC103846982 TRNAG-GCC LOC103864326 LOC103846459 LOC103836983 LOC103870356 LOC103840645 MIR1140 LOC103834614 LOC103867579 LOC103836716 LOC103865874 LOC103845947 LOC103835234 LOC103846797 LOC103842966 LOC103850520 LOC103849106 LOC103857487
LOC103830807 LOC103837543 LOC103844317 LOC103848948 LOC103855578 LOC103831222 LOC103857719 LOC103855255 LOC103868688 LOC103846602 LOC103842919 LOC103831896 LOC103869776 LOC103863739 LOC103834074 LOC103865166 LOC103841129 LOC103839358 LOC103873191 LOC103847334 LOC103832584 LOC103846625 LOC103857083 LOC103868217 LOC103842275
LOC103842429 LOC103869082 LOC103840412 LOC103853557 LOC103828498 LOC103847554 LOC103847157 LOC103855004 LOC103856091 LOC103870770 LOC103830548 LOC103873061 LOC103833268 LOC103848030 LOC103872819 LOC103836140 LOC103832443 LOC103851125 LOC103837083 LOC103859556 LOC103854290 LOC103853655 LOC103863454 LOC103852569 LOC103829516
LOC103828318 LOC103836236 LOC103862757 LOC103840643 LOC103859519 LOC103865692 LOC103840407 LOC103865962 LOC103853375 LOC103865898 LOC103854746 LOC103844013 LOC103847292 LOC103835034 LOC103848809 LOC103829102 LOC103841145 LOC103842761 LOC103872259 LOC103870041 LOC103834586 LOC103840469 LOC103872549 LOC103843685 LOC103855290
LOC103838671 LOC103843146 LOC103866167 LOC103863126 LOC103846855 LOC103871451 LOC103844082 LOC103852585 LOC103844880 LOC103861820 LOC103852260 LOC103864176 LOC103860443 LOC103841917 LOC103829834 LOC103833985 LOC103857329 LOC103851370 LOC103832770 LOC103871792 TRNAK-UUU LOC103850458 LOC103850555 LOC103828970 LOC103865674
LOC103845227 LOC103863037 LOC103840968 LOC103833812 LOC103837676 LOC103867814 LOC103860489 LOC103829114 LOC103846249 LOC103868763 LOC103866724 LOC103846898 LOC103831148 LOC103866914 LOC103845336 TRNAG-UCC LOC103867917 LOC103866063 LOC103849677 LOC103834954 LOC103855002 LOC103871299 LOC103863356 LOC103831722 LOC103857310
LOC103841245 LOC103862481 LOC103859355 LOC103838300 LOC103863236 LOC103852628 LOC103836739 LOC103844288 LOC103850609 LOC103851222 LOC103848020 LOC103835489 LOC103830759 LOC103848980 LOC103836793 LOC103867908 LOC103866626 LOC103863951 LOC103832296 LOC103864585 LOC103849263 LOC103837423 LOC103868672 LOC103859027 LOC103840314
LOC103853178 LOC103843569 LOC103832088 LOC103843617 LOC103832771 LOC103859086 LOC103831893 LOC103859195 LOC103852310 LOC103846341 LOC103863985 LOC103834941 LOC103872938 TRNAP-UGG LOC103872359 LOC103850837 LOC103866509 LOC103853199 LOC103870216 LOC103856614 LOC103858317 LOC103855606 LOC103860404 LOC103842721 LOC103835774
LOC103855999 LOC103863965 LOC103844608 LOC103866350 LOC103831271 LOC103848923 LOC103828839 LOC103865461 LOC103873474 LOC103833688 LOC103871600 LOC103870380 LOC103863228 LOC103863214 LOC103850625 LOC103828968 LOC103834182 LOC103863772 LOC103844351 LOC103863487 LOC103870886 LOC103866540 LOC103850842 LOC103834848 LOC103844360
LOC103837407 LOC103863419 LOC103868666 LOC103872623 LOC103852610 LOC103862442 LOC103846873 LOC103857522 LOC103840543 LOC103867876 LOC103857669 LOC103828829 LOC103854965 TRNAA-AGC LOC103843494 LOC103856235 LOC103844752 LOC103862539 LOC103857285 LOC103854480 LOC103864644 LOC103869045 LOC103842611 LOC103840040 LOC103867878
LOC103860540 LOC103870003 LOC103840233 LOC103874318 LOC103841265 LOC103854664 LOC103838164 LOC103875233 LOC103862861 LOC103860930 LOC103872553 LOC103829920 LOC103863107 LOC103872622 LOC103857097 LOC103849266 LOC103873283 LOC103844075 LOC103867910 LOC103850190 LOC103872002 LOC103835702 LOC103854899 LOC103860249 LOC103827644
LOC103830825 LOC103847075 LOC103830823 LOC103841422 LOC103861367 LOC103854168 LOC103844490 LOC103875250 LOC103831917 LOC103870866 LOC103839717 LOC103867203 LOC103846092 LOC103846340 LOC103854591 LOC103842463 LOC103839224 LOC103856918 LOC103850167 LOC103863847 LOC103859694 LOC103859760 LOC103838289 LOC103860424 LOC103849978
LOC103869625 LOC103874020 LOC103871118 LOC103838375 LOC103837991 LOC103872454 LOC103862692 LOC103838342 LOC103859197 LOC103873775 LOC103846866 LOC103845787 LOC103833528 LOC103874360 TRNAK-CUU LOC103854859 LOC103861435 LOC103861713 LOC103850543 LOC103833380 LOC103859627 LOC103860820 LOC103866237 LOC103840411 LOC103838334
LOC103859118 LOC103856236 LOC103850257 LOC103850188 LOC103843104 LOC103869394 LOC103869315 LOC103866954 LOC103846985 LOC103850726 LOC103864177 LOC103842149 LOC103863119 LOC103866253 LOC103856189 LOC103839642 LOC103855272 LOC103855236 LOC103874374 LOC103853748 LOC103849365 LOC103827778 LOC103842252 LOC103854667 LOC103836722
LOC103827597 LOC103838819 LOC103867815 LOC103842216 LOC103863188 LOC103837048 TRNAS-AGA TRNAM-CAU LOC103870624 LOC103866102 LOC103865479 LOC103851264 LOC103870311 LOC103835522 LOC103846063 LOC103852255 LOC103852904 LOC103869374 LOC103863984 LOC103860511 LOC103862403 LOC103872820 LOC103829780 LOC103868887 LOC103866266
LOC103870555 LOC103848449 LOC103843489 LOC103829559 LOC103859480 LOC103855772 LOC103836743 LOC103830755 LOC103855274 LOC103856141 LOC103837283 LOC103842162 LOC103835926 LOC103836509 LOC103841668 LOC103842594 LOC103857619 LOC103838366 LOC103845508 LOC103855656 LOC103852483 LOC103830522 LOC103863046 LOC103855685 LOC103870633
LOC103857332 LOC103834186 LOC103850412 LOC103843294 LOC103831414 LOC103861065 LOC103854980 LOC103830491
